Dimethylallyl diphosphate biosynthesis in Tepidibacter thalassicus DSM 15285

Class: Isoprenoid biosynthesis. Proteins placed by automatic annotation (unreviewed entries).

Sub-pathway: dimethylallyl diphosphate from (2E)-4-hydroxy-3-methylbutenyl diphosphate
Step 1 of 1: 4-hydroxy-3-methylbut-2-enyl diphosphate reductase (EC 1.17.7.4). Genes: ispH (SAMN02744040_02164, A0A1M5TGX4)
  dimethylallyl diphosphate + 2 oxidized [2Fe-2S]-[ferredoxin] + H2O = (2E)-4-hydroxy-3-methylbut-2-enyl diphosphate + 2 reduced [2Fe-2S]-[ferredoxin] + 2 H(+) [RHEA:24825]
  isopentenyl diphosphate + 2 oxidized [2Fe-2S]-[ferredoxin] + H2O = (2E)-4-hydroxy-3-methylbut-2-enyl diphosphate + 2 reduced [2Fe-2S]-[ferredoxin] + 2 H(+) [RHEA:24488]
